# Glyoxylate and dicarboxylate metabolism - Mesorhizobium sp. WSM1497
KEGG pathway mesw00630
Organism: Mesorhizobium sp. WSM1497 (Prokaryotes > Bacteria > Alphaproteobacteria > Mesorhizobium)
Projected from a reference pathway through KEGG orthologs, so not all of it need apply to this organism.
Class: Metabolism > Carbohydrate metabolism

Glyoxylate cycle (module M00012, complete in this genome)
1. Acetyl-CoA + Oxaloacetate <=> Citrate. Citrate + CoA <=> Acetyl-CoA + H2O + Oxaloacetate (R00351, EC 2.3.3.1). Catalysed by citrate synthase: A9K65_006845, A9K65_006850, A9K65_022140.
2. Citrate <=> cis-Aconitate. Citrate <=> cis-Aconitate + H2O (R01325, EC 4.2.1.3). Catalysed by aconitate hydratase: A9K65_005010.
3. cis-Aconitate <=> Isocitrate. Isocitrate <=> cis-Aconitate + H2O (R01900, EC 4.2.1.3). Catalysed by aconitate hydratase: A9K65_005010.
4. Isocitrate => Glyoxylate. Isocitrate <=> Succinate + Glyoxylate (R00479, EC 4.1.3.1). Catalysed by isocitrate/methylisocitrate lyase: A9K65_012660.
5. Acetyl-CoA + Glyoxylate <=> (S)-Malate. (S)-Malate + CoA <=> Acetyl-CoA + H2O + Glyoxylate (R00472, EC 2.3.3.9). Catalysed by malate synthase: A9K65_003795.
6. (S)-Malate <=> Oxaloacetate. (S)-Malate + NAD+ <=> Oxaloacetate + NADH + H+ (R00342, EC 1.1.1.37). Catalysed by malate dehydrogenase: A9K65_005100.

Propanoyl-CoA metabolism, propanoyl-CoA => succinyl-CoA (module M00741, complete in this genome)
1. Propanoyl-CoA => (S)-Methylmalonyl-CoA. ATP + Propanoyl-CoA + HCO3- <=> ADP + Orthophosphate + (S)-Methylmalonyl-CoA (R01859, EC 6.4.1.3). Catalysed by propionyl-CoA carboxylase alpha subunit: A9K65_023150; propionyl-CoA carboxylase beta subunit: A9K65_019730.
2. (S)-Methylmalonyl-CoA => (R)-Methylmalonyl-CoA. (R)-Methylmalonyl-CoA <=> (S)-Methylmalonyl-CoA (R02765, EC 5.1.99.1). Catalysed by methylmalonyl-CoA/ethylmalonyl-CoA epimerase: A9K65_017860.
3. (R)-Methylmalonyl-CoA <=> Succinyl-CoA (R00833, EC 5.4.99.2). Catalysed by methylmalonyl-CoA mutase: A9K65_027030, A9K65_027035.

Photorespiration (module M00532, partly present)
1. D-Ribulose 1,5-bisphosphate => 2-Phosphoglycolate + 3-Phospho-D-glycerate. D-Ribulose 1,5-bisphosphate + Oxygen <=> 3-Phospho-D-glycerate + 2-Phosphoglycolate (R03140, EC 4.1.1.39). Catalysed by ribulose-bisphosphate carboxylase large chain: rbcL (A9K65_023735); ribulose-bisphosphate carboxylase small chain: A9K65_023740.
2. 2-Phosphoglycolate => Glycolate. 2-Phosphoglycolate + H2O <=> Glycolate + Orthophosphate (R01334, EC 3.1.3.18). Catalysed by phosphoglycolate phosphatase: A9K65_000585, A9K65_020555, A9K65_023760.
3. Glycolate + Oxygen <=> Glyoxylate + Hydrogen peroxide (R00475, EC 1.1.3.15). Catalysed by glycolate dehydrogenase FAD-linked subunit: A9K65_013195; glycolate dehydrogenase FAD-binding subunit: A9K65_013205; glycolate dehydrogenase iron-sulfur subunit: A9K65_013210.
4. Hydrogen peroxide => Oxygen. 2 Hydrogen peroxide <=> Oxygen + 2 H2O (R00009, EC 1.11.1.6). Catalysed by catalase: A9K65_029805.
5. From the product of step 3: Glyoxylate + L-Glutamate => 2-Oxoglutarate + Glycine. Glycine + 2-Oxoglutarate <=> Glyoxylate + L-Glutamate (R00372, EC 2.6.1.44, 2.6.1.-). Catalysed by alanine-glyoxylate transaminase / serine-glyoxylate transaminase / serine-pyruvate transaminase: A9K65_010645; 2-aminoadipate transaminase: A9K65_031210.
- Alternative to step 5: Glyoxylate => Glycine. L-Alanine + Glyoxylate <=> Pyruvate + Glycine (R00369, EC 2.6.1.44, 2.6.1.-). Catalysed by alanine-glyoxylate transaminase / serine-glyoxylate transaminase / serine-pyruvate transaminase: A9K65_010645; 2-aminoadipate transaminase: A9K65_031210.
6. Glycine => L-Serine. 5,10-Methylenetetrahydrofolate + Glycine + H2O <=> Tetrahydrofolate + L-Serine (R00945, EC 2.1.2.1). Catalysed by glycine hydroxymethyltransferase: glyA (A9K65_010655), glyA (A9K65_024730).
7. L-Serine + Glyoxylate <=> Hydroxypyruvate + Glycine (R00588, EC 2.6.1.45). Catalysed by alanine-glyoxylate transaminase / serine-glyoxylate transaminase / serine-pyruvate transaminase: A9K65_010645.
8. Hydroxypyruvate => D-Glycerate. D-Glycerate + NAD+ <=> Hydroxypyruvate + NADH + H+ (R01388, EC 1.1.1.26, 1.1.1.81). Catalysed by glyoxylate reductase: A9K65_000030; glyoxylate/hydroxypyruvate reductase: A9K65_000360, A9K65_020980. Alternatively: D-Glycerate + NADP+ <=> Hydroxypyruvate + NADPH + H+ (R01392, EC 1.1.1.79, 1.1.1.81). Catalysed by glyoxylate/hydroxypyruvate reductase: A9K65_000360, A9K65_020980.
9. D-Glycerate => 3-Phospho-D-glycerate. Reaction R01514. No gene is listed for this step.
10. From the product of step 7: Glycine => Ammonia. Glycine + Tetrahydrofolate + NAD+ <=> 5,10-Methylenetetrahydrofolate + Ammonia + CO2 + NADH + H+ (R01221, EC 1.4.1.27). Catalysed by glycine cleavage system P protein (glycine dehydrogenase): A9K65_023210; dihydrolipoyl dehydrogenase: A9K65_004570, A9K65_005140, A9K65_019880; glycine cleavage system T protein (aminomethyltransferase): A9K65_003500, A9K65_023200; glycine cleavage system H protein: A9K65_023205.

Ethylmalonyl pathway (module M00373, partly present)
1. Acetyl-CoA => Acetoacetyl-CoA. 2 Acetyl-CoA <=> CoA + Acetoacetyl-CoA (R00238, EC 2.3.1.9). Catalysed by acetyl-CoA C-acetyltransferase: A9K65_006835, A9K65_027060, A9K65_032195.
2. Acetoacetyl-CoA => (R)-3-Hydroxybutanoyl-CoA. (R)-3-Hydroxybutanoyl-CoA + NADP+ <=> Acetoacetyl-CoA + NADPH + H+ (R01977, EC 1.1.1.36). Catalysed by acetoacetyl-CoA reductase: A9K65_006830.
3. (R)-3-Hydroxybutanoyl-CoA => Crotonoyl-CoA. Reaction R03027. No gene is listed for this step.
4. Crotonoyl-CoA => (2S)-Ethylmalonyl-CoA. Reaction R09291. No gene is listed for this step.
5. (2S)-Ethylmalonyl-CoA <=> (2R)-Ethylmalonyl-CoA (R09979, EC 5.1.99.1). Catalysed by methylmalonyl-CoA/ethylmalonyl-CoA epimerase: A9K65_017860.
6. (2R)-Ethylmalonyl-CoA => (2S)-Methylsuccinyl-CoA. Reaction R09292. No gene is listed for this step.
7. (2S)-Methylsuccinyl-CoA => 2-Methylfumaryl-CoA. (2S)-Methylsuccinyl-CoA + Electron-transferring flavoprotein <=> 2-Methylfumaryl-CoA + Reduced electron-transferring flavoprotein (R09293, EC 1.3.8.12). Catalysed by (2S)-methylsuccinyl-CoA dehydrogenase: A9K65_031175.
8. 2-Methylfumaryl-CoA => L-erythro-3-Methylmalyl-CoA. Reaction R05076. No gene is listed for this step.
9. L-erythro-3-Methylmalyl-CoA => Propanoyl-CoA + Glyoxylate. Reaction R00934. No gene is listed for this step.
10. Glyoxylate <=> L-Malyl-CoA. Reaction R00473. No gene is listed for this step.
11. L-Malyl-CoA => (S)-Malate. Reaction R10612. No gene is listed for this step.
12. From the product of step 9: Propanoyl-CoA => (S)-Methylmalonyl-CoA. Reaction R01859 (A9K65_023150, A9K65_019730), as in step 1 of module M00741.
13. (S)-Methylmalonyl-CoA => (R)-Methylmalonyl-CoA. Reaction R02765 (A9K65_017860), as in step 2 of module M00741.
14. (R)-Methylmalonyl-CoA => Succinyl-CoA. Reaction R00833 (A9K65_027030, A9K65_027035), as in step 3 of module M00741.

Further reactions
- L-threo-3-Methylaspartate => Mesaconate. L-threo-3-Methylaspartate <=> Mesaconate + Ammonia (R03696, EC 4.3.1.2). Catalysed by methylaspartate ammonia-lyase: A9K65_030880.
- Glyoxylate => 2-Hydroxy-3-oxopropanoate. 2 Glyoxylate <=> 2-Hydroxy-3-oxopropanoate + CO2 (R00013, EC 4.1.1.47). Catalysed by tartronate-semialdehyde synthase: A9K65_019365.
- Formate <=> CO2. Formate + NAD+ <=> H+ + CO2 + NADH (R00519, EC 1.17.1.9). Catalysed by formate dehydrogenase major subunit: A9K65_000670, A9K65_021290, A9K65_021400; formate dehydrogenase iron-sulfur subunit: A9K65_000665, A9K65_021405; formate dehydrogenase subunit delta: A9K65_000680; formate dehydrogenase subunit gamma: A9K65_000660, A9K65_021410; formate dehydrogenase beta subunit: A9K65_021295.
- Glycolate <=> Glyoxylate. Glycolate + NADP+ <=> Glyoxylate + NADPH + H+ (R00465, EC 1.1.1.79). Catalysed by glyoxylate/hydroxypyruvate reductase: A9K65_000360, A9K65_020980.
- Glycolate => Glyoxylate. Glycolate + Acceptor <=> Glyoxylate + Reduced acceptor (R00476, EC 1.1.99.14). Catalysed by glycolate dehydrogenase FAD-linked subunit: A9K65_013195; glycolate dehydrogenase FAD-binding subunit: A9K65_013205; glycolate dehydrogenase iron-sulfur subunit: A9K65_013210.
- Glycolate <=> Glyoxylate. Glycolate + NAD+ <=> Glyoxylate + NADH + H+ (R00717, EC 1.1.1.26). Catalysed by glyoxylate reductase: A9K65_000030.
- L-Glutamate => L-Glutamine. ATP + L-Glutamate + Ammonia <=> ADP + Orthophosphate + L-Glutamine (R00253, EC 6.3.1.2). Catalysed by glutamine synthetase: A9K65_001800, A9K65_005635, A9K65_009615, A9K65_012640, A9K65_013020, A9K65_019705, A9K65_019710, A9K65_028265, A9K65_028385.
- Hydroxypyruvate <=> 2-Hydroxy-3-oxopropanoate (R01394, EC 5.3.1.22). Catalysed by hydroxypyruvate isomerase: A9K65_019370.
- D-Glycerate <=> 2-Hydroxy-3-oxopropanoate. D-Glycerate + NAD+ <=> 2-Hydroxy-3-oxopropanoate + NADH + H+ (R01745, EC 1.1.1.60). Catalysed by 2-hydroxy-3-oxopropionate reductase: A9K65_019375.
- D-Glycerate <=> 2-Hydroxy-3-oxopropanoate. D-Glycerate + NADP+ <=> 2-Hydroxy-3-oxopropanoate + NADPH + H+ (R01747, EC 1.1.1.60). Catalysed by 2-hydroxy-3-oxopropionate reductase: A9K65_019375.
- D-Glycerate => 2-Phospho-D-glycerate. D-Glycerate + ATP <=> 2-Phospho-D-glycerate + ADP (R08572, EC 2.7.1.165). Catalysed by glycerate 2-kinase: A9K65_001815.
- Acetate => Acetyl-CoA. ATP + Acetate + CoA <=> AMP + Diphosphate + Acetyl-CoA (R00235, EC 6.2.1.1). Catalysed by acetyl-CoA synthetase: A9K65_006015.
- 4-Hydroxy-2-oxoglutarate <=> Pyruvate + Glyoxylate (R00470, EC 4.1.3.42). Catalysed by 2-dehydro-3-deoxyphosphogluconate aldolase / (4S)-4-hydroxy-2-oxoglutarate aldolase: A9K65_009920.
- N-Formylderivatives => Formate. N-Formyl-L-glutamate + H2O <=> Formate + L-Glutamate (R00525, EC 3.5.1.68). Catalysed by N-formylglutamate deformylase: A9K65_024995.
- N-Formylderivatives => Formate. 10-Formyltetrahydrofolate + H2O <=> Formate + Tetrahydrofolate (R00944, EC 3.5.1.10). Catalysed by formyltetrahydrofolate deformylase: A9K65_010640, A9K65_016425.
- meso-Tartaric acid <=> 2-Hydroxy-3-oxosuccinate. meso-Tartaric acid + NAD+ <=> 2-Hydroxy-3-oxosuccinate + NADH + H+ (R02545, EC 1.1.1.93). Catalysed by tartrate dehydrogenase/decarboxylase / D-malate dehydrogenase: A9K65_020940, A9K65_020970.
- (R,R)-Tartaric acid <=> 2-Hydroxy-3-oxosuccinate. (R,R)-Tartaric acid + NAD+ <=> 2-Hydroxy-3-oxosuccinate + NADH + H+ (R06180, EC 1.1.1.93). Catalysed by tartrate dehydrogenase/decarboxylase / D-malate dehydrogenase: A9K65_020940, A9K65_020970.

Compounds on the reference map, across all species
Oxygen; CO2; Ammonia; Pyruvate; Acetyl-CoA; L-Glutamate; 2-Oxoglutarate; Hydrogen peroxide; Acetate; Oxaloacetate; Glycine; Succinate; Glyoxylate; Formate; L-Glutamine; L-Serine; Succinyl-CoA; Propanoyl-CoA; Glycerone phosphate; Butanoyl-CoA; (S)-Malate; Citrate; Glycolate; Hydroxypyruvate; 3-Phospho-D-glycerate; Oxalate; D-Glycerate; Glycolaldehyde; Isocitrate; Oxalyl-CoA; Acetoacetyl-CoA; cis-Aconitate; meso-Tartaric acid; 2-Phospho-D-glycerate; (S)-Methylmalonyl-CoA; Formyl-CoA; Crotonoyl-CoA; Pentanoyl-CoA; (R,R)-Tartaric acid; Dihydroxyfumarate; 2-Phosphoglycolate; 4-Hydroxy-2-oxoglutarate; 2-Hydroxy-3-oxopropanoate; D-Ribulose 1,5-bisphosphate; (R)-Methylmalonyl-CoA; Ethylene glycol; Mesaconate; 3-Ethylmalate; 3-Oxalomalate; 3-Propylmalate; Formyl phosphate; 2-Hydroxy-3-oxoadipate; 2-Hydroxy-3-oxosuccinate; trans-2,3-Epoxysuccinate; (R)-3-Hydroxybutanoyl-CoA; L-threo-3-Methylaspartate; L-Malyl-CoA; L-erythro-3-Methylmalyl-CoA; 2-Methylfumaryl-CoA; N-Formylderivatives; (2S)-Ethylmalonyl-CoA; (2S)-Methylsuccinyl-CoA; (2R)-Ethylmalonyl-CoA; D-Ribulose 1-phosphate

Modules complete in this genome
- Glyoxylate cycle (M00012)
- Propanoyl-CoA metabolism, propanoyl-CoA => succinyl-CoA (M00741)
- Glycine cleavage system (M00621)

Related pathways
- Glycolysis / Gluconeogenesis; Citrate cycle (TCA cycle); Pentose phosphate pathway; Ascorbate and aldarate metabolism; Fatty acid degradation; Purine metabolism; Alanine, aspartate and glutamate metabolism; Glycine, serine and threonine metabolism; Pyruvate metabolism; Carbon fixation by Calvin cycle; Vitamin B6 metabolism; Nitrogen metabolism
